Organism: Durio zibethinus
Source: MapMan bin assignment (PLAZA 5.0)

Genes assigned to this bin (1):
- Duzib177G0724

MapMan bin: Cell cycle organisation > cell cycle control > cyclin-dependent regulation > cyclin activities > cyclin (CYCH)
Identifier: 13.1.1.1.5
Parent bin: Cell cycle organisation > cell cycle control > cyclin-dependent regulation > cyclin activities
